Pentose phosphate pathway in Octadecabacter temperatus

Class: Carbohydrate degradation. Proteins placed by automatic annotation (unreviewed entries).

Sub-pathway: D-ribose 5-phosphate from D-ribulose 5-phosphate (non-oxidative stage)
Step 1 of 1: ribose-5-phosphate isomerase (EC 5.3.1.6). Genes: rpiA (OSB_10390, A0A0K0Y405)
  aldehydo-D-ribose 5-phosphate = D-ribulose 5-phosphate [RHEA:14657]

Sub-pathway: D-glyceraldehyde 3-phosphate and beta-D-fructose 6-phosphate from D-ribose 5-phosphate and D-xylulose 5-phosphate (non-oxidative stage)
Step 2 of 3: transaldolase (EC 2.2.1.2). Genes: tal (OSB_06930, A0A0K0Y2T8)
  D-sedoheptulose 7-phosphate + D-glyceraldehyde 3-phosphate = D-erythrose 4-phosphate + beta-D-fructose 6-phosphate [RHEA:17053]

Sub-pathway: D-ribulose 5-phosphate from D-glucose 6-phosphate (oxidative stage)
Step 1 of 3: glucose-6-phosphate dehydrogenase (NADP(+)) (EC 1.1.1.49); glucose-6-phosphate dehydrogenase [NAD(P)(+)] (EC 1.1.1.363). Genes: zwf (OSB_16120, A0A0K0Y5J4)
  D-glucose 6-phosphate + NADP(+) = 6-phospho-D-glucono-1,5-lactone + NADPH + H(+) [RHEA:15841]
Step 2 of 3: 6-phosphogluconolactonase (EC 3.1.1.31). Genes: pgl (OSB_16110, A0A0K0Y5D7)
  6-phospho-D-glucono-1,5-lactone + H2O = 6-phospho-D-gluconate + H(+) [RHEA:12556]
Step 3 of 3: phosphogluconate dehydrogenase (NADP(+)-dependent, decarboxylating) (EC 1.1.1.44). Genes: gndA (OSB_23250, A0A0K0Y7K2)
  6-phospho-D-gluconate + NADP(+) = D-ribulose 5-phosphate + CO2 + NADPH [RHEA:10116]
